EMBL GEMs Rubritalea marina DSM 17716: Transport, Inner Membrane
Organism: Rubritalea marina DSM 17716
95 reactions and 19 genes.
The model file names no subsystems; reactions are grouped by the subsystem or pathway that their identifiers have in BiGG, VMH, KEGG or MetaCyc, so a group may be only a fragment of its pathway.

1. 1,2 diacylglycerol transport via flipping (periplasm to cytoplasm, n-C12:0)
   1,2-Diacyl-sn-glycerol (didodecanoyl, n-C12:0) [periplasm] -> 1,2-Diacyl-sn-glycerol (didodecanoyl, n-C12:0) [cytosol]

2. 1,2 diacylglycerol transport via flipping (periplasm to cytoplasm, n-C14:0)
   1,2-Diacyl-sn-glycerol (ditetradecanoyl, n-C14:0) [periplasm] -> 1,2-Diacyl-sn-glycerol (ditetradecanoyl, n-C14:0) [cytosol]

3. 1,2 diacylglycerol transport via flipping (periplasm to cytoplasm, n-C14:1)
   1,2-Diacyl-sn-glycerol (ditetradec-7-enoyl, n-C14:1) [periplasm] -> 1,2-Diacyl-sn-glycerol (ditetradec-7-enoyl, n-C14:1) [cytosol]

4. 1,2 diacylglycerol transport via flipping (periplasm to cytoplasm, n-C16:0)
   1,2-Diacyl-sn-glycerol (dihexadecanoyl, n-C16:0) [periplasm] -> 1,2-Diacyl-sn-glycerol (dihexadecanoyl, n-C16:0) [cytosol]

5. 1,2 diacylglycerol transport via flipping (periplasm to cytoplasm, n-C16:1)
   1,2-Diacyl-sn-glycerol (dihexadec-9-enoyl, n-C16:1) [periplasm] -> 1,2-Diacyl-sn-glycerol (dihexadec-9-enoyl, n-C16:1) [cytosol]

6. 1,2 diacylglycerol transport via flipping (periplasm to cytoplasm, n-C18:0)
   1,2-Diacyl-sn-glycerol (dioctadecanoyl, n-C18:0) [periplasm] -> 1,2-Diacyl-sn-glycerol (dioctadecanoyl, n-C18:0) [cytosol]

7. 1,2 diacylglycerol transport via flipping (periplasm to cytoplasm, n-C18:1)
   1,2-Diacyl-sn-glycerol (dioctadec-11-enoyl, n-C18:1) [periplasm] -> 1,2-Diacyl-sn-glycerol (dioctadec-11-enoyl, n-C18:1) [cytosol]

8. 2-Acyl-sn-glycero-3-phosphatidate (n-C18:1) transporter via facilitated diffusion (periplasm)
   2-octadec-11-enoyl-sn-glycerol 3-phosphate [periplasm] -> 2-octadec-11-enoyl-sn-glycerol 3-phosphate [cytosol]

9. 2-Acyl-sn-glycero-3-phosphoethanolamine (n-C12:0) transporter via facilitated diffusion (periplasm)
   2-Acyl-sn-glycero-3-phosphoethanolamine (n-C12:0) [periplasm] -> 2-Acyl-sn-glycero-3-phosphoethanolamine (n-C12:0) [cytosol]

10. 2-Acyl-sn-glycero-3-phosphoethanolamine (n-C14:0) transporter via facilitated diffusion (periplasm)
   2-Acyl-sn-glycero-3-phosphoethanolamine (n-C14:0) [periplasm] -> 2-Acyl-sn-glycero-3-phosphoethanolamine (n-C14:0) [cytosol]

11. 2-Acyl-sn-glycero-3-phosphoethanolamine (n-C14:1) transporter via facilitated diffusion (periplasm)
   2-Acyl-sn-glycero-3-phosphoethanolamine (n-C14:1) [periplasm] -> 2-Acyl-sn-glycero-3-phosphoethanolamine (n-C14:1) [cytosol]

12. 2-Acyl-sn-glycero-3-phosphoethanolamine (n-C16:1) transporter via facilitated diffusion (periplasm)
   2-Acyl-sn-glycero-3-phosphoethanolamine (n-C16:1) [periplasm] -> 2-Acyl-sn-glycero-3-phosphoethanolamine (n-C16:1) [cytosol]

13. 2-Acyl-sn-glycero-3-phosphoethanolamine (n-C18:0) transporter via facilitated diffusion (periplasm)
   2-Acyl-sn-glycero-3-phosphoethanolamine (n-C18:0) [periplasm] -> 2-Acyl-sn-glycero-3-phosphoethanolamine (n-C18:0) [cytosol]

14. 2-Acyl-sn-glycero-3-phosphoethanolamine (n-C18:1) transporter via facilitated diffusion (periplasm)
   2-Acyl-sn-glycero-3-phosphoethanolamine (n-C18:1) [periplasm] -> 2-Acyl-sn-glycero-3-phosphoethanolamine (n-C18:1) [cytosol]

15. 2-Acyl-sn-glycero-3-phosphoglycerol (n-C12:0) transporter via facilitated diffusion (periplasm)
   2-Acyl-sn-glycero-3-phosphoglycerol (n-C12:0) [periplasm] -> 2-Acyl-sn-glycero-3-phosphoglycerol (n-C12:0) [cytosol]

16. 2-Acyl-sn-glycero-3-phosphoglycerol (n-C14:0) transporter via facilitated diffusion (periplasm)
   2-Acyl-sn-glycero-3-phosphoglycerol (n-C14:0) [periplasm] -> 2-Acyl-sn-glycero-3-phosphoglycerol (n-C14:0) [cytosol]

17. 2-Acyl-sn-glycero-3-phosphoglycerol (n-C14:1) transporter via facilitated diffusion (periplasm)
   2-Acyl-sn-glycero-3-phosphoglycerol (n-C14:1) [periplasm] -> 2-Acyl-sn-glycero-3-phosphoglycerol (n-C14:1) [cytosol]

18. 2-Acyl-sn-glycero-3-phosphoglycerol (n-C16:0) transporter via facilitated diffusion (periplasm)
   2-Acyl-sn-glycero-3-phosphoglycerol (n-C16:0) [periplasm] -> 2-Acyl-sn-glycero-3-phosphoglycerol (n-C16:0) [cytosol]

19. 2-Acyl-sn-glycero-3-phosphoglycerol (n-C16:1) transporter via facilitated diffusion (periplasm)
   2-Acyl-sn-glycero-3-phosphoglycerol (n-C16:1) [periplasm] -> 2-Acyl-sn-glycero-3-phosphoglycerol (n-C16:1) [cytosol]

20. 2-Acyl-sn-glycero-3-phosphoglycerol (n-C18:1) transporter via facilitated diffusion (periplasm)
   2-Acyl-sn-glycero-3-phosphoglycerol (n-C18:1) [periplasm] -> 2-Acyl-sn-glycero-3-phosphoglycerol (n-C18:1) [cytosol]

21. 2DHGLCNkt tpp
   H+ [periplasm] + 2-Dehydro-D-gluconate [periplasm] -> H+ [cytosol] + 2-Dehydro-D-gluconate [cytosol]

22. H+/Isovalerate symport (periplasm)
   H+ [periplasm] + 3-Methylbutanoic acid [periplasm] -> H+ [cytosol] + 3-Methylbutanoic acid [cytosol]
   Genes: WP_018970286.1

23. Na+/Isovalerate symport (periplasm)
   Sodium [periplasm] + 3-Methylbutanoic acid [periplasm] -> Sodium [cytosol] + 3-Methylbutanoic acid [cytosol]
   Genes: WP_018970286.1

24. 4 hydroxyphenylacetate transport in via proton symport periplasm
   H+ [periplasm] + 4-Hydroxyphenylacetate [periplasm] -> H+ [cytosol] + 4-Hydroxyphenylacetate [cytosol]

25. Acetate reversible transport via proton symport (periplasm)
   Acetate [periplasm] + H+ [periplasm] <-> Acetate [cytosol] + H+ [cytosol]
   Genes: WP_018970286.1

26. Na+/Acetate symport (periplasm)
   Acetate [periplasm] + Sodium [periplasm] <-> Acetate [cytosol] + Sodium [cytosol]
   Genes: WP_018970286.1

27. Arsenite transporter via sodium antiport (periplasm)
   Arsenite [cytosol] + Sodium [periplasm] -> Sodium [cytosol] + Arsenite [periplasm]
   Genes: WP_018970154.1

28. L-aspartate transport in via proton symport (periplasm)
   L-Aspartate [periplasm] + H+ [periplasm] -> L-Aspartate [cytosol] + H+ [cytosol]
   Genes: WP_018970248.1

29. Butyrate transport via proton symport, reversible (periplasm)
   Butyrate (n-C4:0) [periplasm] + H+ [periplasm] <-> Butyrate (n-C4:0) [cytosol] + H+ [cytosol]
   Genes: WP_018970286.1

30. Butyrate transport via sodium symport (periplasm)
   Butyrate (n-C4:0) [periplasm] + Sodium [periplasm] -> Butyrate (n-C4:0) [cytosol] + Sodium [cytosol]
   Genes: WP_018970286.1

31. Chitobiose transport via PEP:Pyr PTS (periplasm)
   Phosphoenolpyruvate [cytosol] + N,N'-diacetylchitobiose [periplasm] -> Diacetylchitobiose-6-phosphate [cytosol] + Pyruvate [cytosol]
   Genes: WP_018969448.1

32. Pyruvate reversible transport via proton symport (periplasm)
   H+ [periplasm] + Pyruvate [periplasm] <-> H+ [cytosol] + Pyruvate [cytosol]
   Genes: WP_018970286.1

33. CO2 transporter via diffusion (periplasm)
   CO2 [periplasm] <-> CO2 [cytosol]
   Genes: none (spontaneous)

34. Coprogen transport via ABC system (periplasm)
   ATP [cytosol] + H2O [cytosol] + Coprogen [periplasm] -> ADP [cytosol] + Coprogen [cytosol] + H+ [cytosol] + Phosphate [cytosol]

35. D-alanine transport in via proton symport (periplasm)
   D-Alanine [periplasm] + H+ [periplasm] -> D-Alanine [cytosol] + H+ [cytosol]

36. Ethanol reversible transport via diffusion (periplasm)
   Ethanol [periplasm] <-> Ethanol [cytosol]
   Genes: none (spontaneous)

37. L-fucose transport via proton symport (periplasm)
   L-Fucose [periplasm] + H+ [periplasm] <-> L-Fucose [cytosol] + H+ [cytosol]
   Genes: WP_018969687.1

38. D-galacturonate transport via proton symport, reversible (periplasm)
   D-Galacturonate [periplasm] + H+ [periplasm] <-> D-Galacturonate [cytosol] + H+ [cytosol]

39. D-glucose transport in via proton symport (periplasm)
   D-Glucose [periplasm] + H+ [periplasm] -> D-Glucose [cytosol] + H+ [cytosol]
   Genes: WP_018970207.1

40. D-glucuronate transport via proton symport, reversible (periplasm)
   D-Glucuronate [periplasm] + H+ [periplasm] <-> D-Glucuronate [cytosol] + H+ [cytosol]

41. L-glutamate transport via proton symport, reversible (periplasm)
   L-Glutamate [periplasm] + H+ [periplasm] <-> L-Glutamate [cytosol] + H+ [cytosol]
   Genes: WP_018970248.1

42. Na+/glutamate symport (periplasm)
   L-Glutamate [periplasm] + Sodium [periplasm] -> L-Glutamate [cytosol] + Sodium [cytosol]
   Genes: WP_018969919.1

43. Glycerol transport via channel (periplasm)
   Glycerol [cytosol] <-> Glycerol [periplasm]
   Genes: none (spontaneous)

44. H2O transport via diffusion (periplasm)
   H2O [periplasm] <-> H2O [cytosol]
   Genes: WP_018968877.1 (can also be spontaneous)

45. H2s transport (periplasm)
   Hydrogen sulfide [cytosol] -> Hydrogen sulfide [periplasm]
   Genes: none (spontaneous)

46. Na+/myo-inositol symporter (periplasm)
   Myo-Inositol [periplasm] + Sodium [periplasm] -> Myo-Inositol [cytosol] + Sodium [cytosol]
   Genes: WP_018970078.1

47. KDO(2)-lipid IV A transport via ABC system (periplasm)
   ATP [cytosol] + H2O [cytosol] + KDO(2)-lipid IV(A) [cytosol] -> ADP [cytosol] + H+ [cytosol] + Phosphate [cytosol] + KDO(2)-lipid IV(A) [periplasm]
   Genes: WP_018969632.1 or WP_083913033.1

48. L-Lyxose transport via proton symport (periplasm)
   H+ [periplasm] + L-Lyxose [periplasm] -> H+ [cytosol] + L-Lyxose [cytosol]
   Genes: WP_018969783.1

49. Maltose transport via ABC system (periplasm), EC 3.6.3.19
   ATP [cytosol] + H2O [cytosol] + Maltose [periplasm] -> ADP [cytosol] + H+ [cytosol] + Maltose [cytosol] + Phosphate [cytosol]

50. Maltohexaose transport via ABC system (periplasm)
   ATP [cytosol] + H2O [cytosol] + Maltohexaose [periplasm] -> ADP [cytosol] + H+ [cytosol] + Maltohexaose [cytosol] + Phosphate [cytosol]

51. Maltotriose transport via ABC system (periplasm), EC 3.6.3
   ATP [cytosol] + H2O [cytosol] + Maltotriose [periplasm] -> ADP [cytosol] + H+ [cytosol] + Maltotriose [cytosol] + Phosphate [cytosol]

52. Melibiose transport in via symport (periplasm)
   H+ [periplasm] + Melibiose [periplasm] -> H+ [cytosol] + Melibiose [cytosol]

53. Methanol reversible transport via diffusion (periplasm)
   Methanol [periplasm] <-> Methanol [cytosol]
   Genes: none (spontaneous)

54. Methanesulfonate transport via ABC system (periplasm)
   ATP [cytosol] + H2O [cytosol] + Methanesulfonate [periplasm] -> ADP [cytosol] + H+ [cytosol] + Methanesulfonate [cytosol] + Phosphate [cytosol]

55. Nitrate transport in via proton symport (periplasm)
   H+ [periplasm] + Nitrate [periplasm] -> H+ [cytosol] + Nitrate [cytosol]

56. Phosphatidate transport via ABC system (n-C12:0, periplasm)
   ATP [cytosol] + H2O [cytosol] + 1,2-didodecanoyl-sn-glycerol 3-phosphate [cytosol] -> ADP [cytosol] + H+ [cytosol] + Phosphate [cytosol] + 1,2-didodecanoyl-sn-glycerol 3-phosphate [periplasm]
   Genes: WP_018969632.1 or WP_083913033.1

57. Phosphatidate transport via ABC system (n-C14:0, periplasm)
   ATP [cytosol] + H2O [cytosol] + 1,2-ditetradecanoyl-sn-glycerol 3-phosphate [cytosol] -> ADP [cytosol] + H+ [cytosol] + Phosphate [cytosol] + 1,2-ditetradecanoyl-sn-glycerol 3-phosphate [periplasm]
   Genes: WP_018969632.1 or WP_083913033.1

58. Phosphatidate transport via ABC system (n-C14:1, periplasm)
   ATP [cytosol] + H2O [cytosol] + 1,2-ditetradec-7-enoyl-sn-glycerol 3-phosphate [cytosol] -> ADP [cytosol] + H+ [cytosol] + Phosphate [cytosol] + 1,2-ditetradec-7-enoyl-sn-glycerol 3-phosphate [periplasm]
   Genes: WP_018969632.1 or WP_083913033.1

59. Phosphatidate transport via ABC system (n-C16:0, periplasm)
   ATP [cytosol] + H2O [cytosol] + 1,2-dihexadecanoyl-sn-glycerol 3-phosphate [cytosol] -> ADP [cytosol] + H+ [cytosol] + Phosphate [cytosol] + 1,2-dihexadecanoyl-sn-glycerol 3-phosphate [periplasm]
   Genes: WP_018969632.1 or WP_083913033.1

60. Phosphatidate transport via ABC system (n-C16:1, periplasm)
   ATP [cytosol] + H2O [cytosol] + 1,2-dihexadec-9-enoyl-sn-glycerol 3-phosphate [cytosol] -> ADP [cytosol] + H+ [cytosol] + Phosphate [cytosol] + 1,2-dihexadec-9-enoyl-sn-glycerol 3-phosphate [periplasm]
   Genes: WP_018969632.1 or WP_083913033.1

61. Phosphatidate transport via ABC system (n-C18:0, periplasm)
   ATP [cytosol] + H2O [cytosol] + 1,2-dioctadecanoyl-sn-glycerol 3-phosphate [cytosol] -> ADP [cytosol] + H+ [cytosol] + Phosphate [cytosol] + 1,2-dioctadecanoyl-sn-glycerol 3-phosphate [periplasm]
   Genes: WP_018969632.1 or WP_083913033.1

62. Phosphatidate transport via ABC system (n-C18:1, periplasm)
   ATP [cytosol] + H2O [cytosol] + 1,2-dioctadec-11-enoyl-sn-glycerol 3-phosphate [cytosol] -> ADP [cytosol] + H+ [cytosol] + Phosphate [cytosol] + 1,2-dioctadec-11-enoyl-sn-glycerol 3-phosphate [periplasm]
   Genes: WP_018969632.1 or WP_083913033.1

63. Phenylacetic acid transport via sodium symport MSF
   Sodium [periplasm] + Phenylacetic acid [periplasm] <-> Sodium [cytosol] + Phenylacetic acid [cytosol]

64. Phosphatidylethanolamine transport via ABC system (n-C12:0, periplasm)
   ATP [cytosol] + H2O [cytosol] + Phosphatidylethanolamine (didodecanoyl, n-C12:0) [cytosol] -> ADP [cytosol] + H+ [cytosol] + Phosphate [cytosol] + Phosphatidylethanolamine (didodecanoyl, n-C12:0) [periplasm]
   Genes: WP_018969632.1 or WP_018969994.1 or WP_083913033.1

65. Phosphatidylethanolamine transport via ABC system (n-C14:0, periplasm)
   ATP [cytosol] + H2O [cytosol] + Phosphatidylethanolamine (ditetradecanoyl, n-C14:0) [cytosol] -> ADP [cytosol] + H+ [cytosol] + Phosphate [cytosol] + Phosphatidylethanolamine (ditetradecanoyl, n-C14:0) [periplasm]
   Genes: WP_018969632.1 or WP_083913033.1

66. Phosphatidylethanolamine transport via ABC system (n-C14:1, periplasm)
   ATP [cytosol] + H2O [cytosol] + Phosphatidylethanolamine (ditetradec-7-enoyl, n-C14:1) [cytosol] -> ADP [cytosol] + H+ [cytosol] + Phosphate [cytosol] + Phosphatidylethanolamine (ditetradec-7-enoyl, n-C14:1) [periplasm]
   Genes: WP_018969632.1 or WP_083913033.1

67. Phosphatidylethanolamine transport via ABC system (n-C16:0, periplasm)
   ATP [cytosol] + H2O [cytosol] + Phosphatidylethanolamine (dihexadecanoyl, n-C16:0) [cytosol] -> ADP [cytosol] + H+ [cytosol] + Phosphate [cytosol] + Phosphatidylethanolamine (dihexadecanoyl, n-C16:0) [periplasm]
   Genes: WP_018969632.1 or WP_018969994.1 or WP_083913033.1

68. Phosphatidylethanolamine transport via ABC system (n-C16:1, periplasm)
   ATP [cytosol] + H2O [cytosol] + Phosphatidylethanolamine (dihexadec-9enoyl, n-C16:1) [cytosol] -> ADP [cytosol] + H+ [cytosol] + Phosphate [cytosol] + Phosphatidylethanolamine (dihexadec-9enoyl, n-C16:1) [periplasm]
   Genes: WP_018969632.1 or WP_018969994.1 or WP_083913033.1

69. Phosphatidylethanolamine transport via ABC system (n-C18:0, periplasm)
   ATP [cytosol] + H2O [cytosol] + Phosphatidylethanolamine (dioctadecanoyl, n-C18:0) [cytosol] -> ADP [cytosol] + H+ [cytosol] + Phosphate [cytosol] + Phosphatidylethanolamine (dioctadecanoyl, n-C18:0) [periplasm]
   Genes: WP_018969632.1 or WP_018969994.1 or WP_083913033.1

70. Phosphatidylethanolamine transport via ABC system (n-C18:1, periplasm)
   ATP [cytosol] + H2O [cytosol] + Phosphatidylethanolamine (dioctadec-11-enoyl, n-C18:1) [cytosol] -> ADP [cytosol] + H+ [cytosol] + Phosphate [cytosol] + Phosphatidylethanolamine (dioctadec-11-enoyl, n-C18:1) [periplasm]
   Genes: WP_018969632.1 or WP_018969994.1 or WP_083913033.1

71. Phosphatidylglycerol transport via ABC system (n-C12:0, periplasm)
   ATP [cytosol] + H2O [cytosol] + Phosphatidylglycerol (didodecanoyl, n-C12:0) [cytosol] -> ADP [cytosol] + H+ [cytosol] + Phosphate [cytosol] + Phosphatidylglycerol (didodecanoyl, n-C12:0) [periplasm]
   Genes: WP_018969632.1 or WP_083913033.1

72. Phosphatidylglycerol transport via ABC system (n-C14:0, periplasm)
   ATP [cytosol] + H2O [cytosol] + Phosphatidylglycerol (ditetradecanoyl, n-C14:0) [cytosol] -> ADP [cytosol] + H+ [cytosol] + Phosphate [cytosol] + Phosphatidylglycerol (ditetradecanoyl, n-C14:0) [periplasm]
   Genes: WP_018969632.1 or WP_083913033.1

73. Phosphatidylglycerol transport via ABC system (n-C14:1, periplasm)
   ATP [cytosol] + H2O [cytosol] + Phosphatidylglycerol (ditetradec-7-enoyl, n-C14:1) [cytosol] -> ADP [cytosol] + H+ [cytosol] + Phosphate [cytosol] + Phosphatidylglycerol (ditetradec-7-enoyl, n-C14:1) [periplasm]
   Genes: WP_018969632.1 or WP_083913033.1

74. Phosphatidylglycerol transport via ABC system (n-C16:0, periplasm)
   ATP [cytosol] + H2O [cytosol] + Phosphatidylglycerol (dihexadecanoyl, n-C16:0) [cytosol] -> ADP [cytosol] + H+ [cytosol] + Phosphate [cytosol] + Phosphatidylglycerol (dihexadecanoyl, n-C16:0) [periplasm]
   Genes: WP_018969632.1 or WP_083913033.1

75. Phosphatidylglycerol transport via ABC system (n-C16:1, periplasm)
   ATP [cytosol] + H2O [cytosol] + Phosphatidylglycerol (dihexadec-9-enoyl, n-C16:1) [cytosol] -> ADP [cytosol] + H+ [cytosol] + Phosphate [cytosol] + Phosphatidylglycerol (dihexadec-9-enoyl, n-C16:1) [periplasm]
   Genes: WP_018969632.1 or WP_083913033.1

76. Phosphatidylglycerol transport via ABC system (n-C18:0, periplasm)
   ATP [cytosol] + H2O [cytosol] + Phosphatidylglycerol (dioctadecanoyl, n-C18:0) [cytosol] -> ADP [cytosol] + H+ [cytosol] + Phosphate [cytosol] + Phosphatidylglycerol (dioctadecanoyl, n-C18:0) [periplasm]
   Genes: WP_018969632.1 or WP_083913033.1

77. Phosphatidylglycerol transport via ABC system (n-C18:1, periplasm)
   ATP [cytosol] + H2O [cytosol] + Phosphatidylglycerol (dioctadec-11-enoyl, n-C18:1) [cytosol] -> ADP [cytosol] + H+ [cytosol] + Phosphate [cytosol] + Phosphatidylglycerol (dioctadec-11-enoyl, n-C18:1) [periplasm]
   Genes: WP_018969632.1 or WP_083913033.1

78. Phosphatidylglycerophosphate transport via ABC system (n-C12:0, periplasm)
   ATP [cytosol] + H2O [cytosol] + Phosphatidylglycerophosphate (didodecanoyl, n-C12:0) [cytosol] -> ADP [cytosol] + H+ [cytosol] + Phosphate [cytosol] + Phosphatidylglycerophosphate (didodecanoyl, n-C12:0) [periplasm]
   Genes: WP_018969632.1 or WP_018969994.1 or WP_083913033.1

79. Phosphatidylglycerophosphate transport via ABC system (n-C14:0, periplasm)
   ATP [cytosol] + H2O [cytosol] + Phosphatidylglycerophosphate (ditetradecanoyl, n-C14:0) [cytosol] -> ADP [cytosol] + H+ [cytosol] + Phosphate [cytosol] + Phosphatidylglycerophosphate (ditetradecanoyl, n-C14:0) [periplasm]
   Genes: WP_018969632.1 or WP_083913033.1

80. Phosphatidylglycerophosphate transport via ABC system (n-C14:1, periplasm)
   ATP [cytosol] + H2O [cytosol] + Phosphatidylglycerophosphate (ditetradec-7-enoyl, n-C14:1) [cytosol] -> ADP [cytosol] + H+ [cytosol] + Phosphate [cytosol] + Phosphatidylglycerophosphate (ditetradec-7-enoyl, n-C14:1) [periplasm]
   Genes: WP_018969632.1 or WP_083913033.1

81. Phosphatidylglycerophosphate transport via ABC system (n-C16:0, periplasm)
   ATP [cytosol] + H2O [cytosol] + Phosphatidylglycerophosphate (dihexadecanoyl, n-C16:0) [cytosol] -> ADP [cytosol] + H+ [cytosol] + Phosphate [cytosol] + Phosphatidylglycerophosphate (dihexadecanoyl, n-C16:0) [periplasm]
   Genes: WP_018969632.1 or WP_018969994.1 or WP_083913033.1

82. Phosphatidylglycerophosphate transport via ABC system (n-C16:1, periplasm)
   ATP [cytosol] + H2O [cytosol] + Phosphatidylglycerophosphate (dihexadec-9-enoyl, n-C16:1) [cytosol] -> ADP [cytosol] + H+ [cytosol] + Phosphate [cytosol] + Phosphatidylglycerophosphate (dihexadec-9-enoyl, n-C16:1) [periplasm]
   Genes: WP_018969632.1 or WP_018969994.1 or WP_083913033.1

83. Phosphatidylglycerophosphate transport via ABC system (n-C18:0, periplasm)
   ATP [cytosol] + H2O [cytosol] + Phosphatidylglycerophosphate (dioctadecanoyl, n-C18:0) [cytosol] -> ADP [cytosol] + H+ [cytosol] + Phosphate [cytosol] + Phosphatidylglycerophosphate (dioctadecanoyl, n-C18:0) [periplasm]
   Genes: WP_018969632.1 or WP_018969994.1 or WP_083913033.1

84. Phosphatidylglycerophosphate transport via ABC system (n-C18:1, periplasm)
   ATP [cytosol] + H2O [cytosol] + Phosphatidylglycerophosphate (dioctadec-11-enoyl, n-C18:1) [cytosol] -> ADP [cytosol] + H+ [cytosol] + Phosphate [cytosol] + Phosphatidylglycerophosphate (dioctadec-11-enoyl, n-C18:1) [periplasm]
   Genes: WP_018969632.1 or WP_018969994.1 or WP_083913033.1

85. Protoheme transport via ABC system (periplasm), EC 3.6.3.41
   ATP [cytosol] + H2O [cytosol] + Protoheme [cytosol] -> ADP [cytosol] + H+ [cytosol] + Phosphate [cytosol] + Protoheme [periplasm]
   Genes: WP_018970311.1 and WP_018970312.1 and WP_018970903.1

86. Phosphate transport in via three Na+ symporter (periplasm)
   3 Sodium [periplasm] + Phosphate [periplasm] -> 3 Sodium [cytosol] + Phosphate [cytosol]
   Genes: WP_018971191.1

87. H+/Propionate symporter (periplasm)
   H+ [periplasm] + Propionate (n-C3:0) [periplasm] -> H+ [cytosol] + Propionate (n-C3:0) [cytosol]
   Genes: WP_018970286.1

88. Na+/Propionate symporter (periplasm)
   Sodium [periplasm] + Propionate (n-C3:0) [periplasm] -> Sodium [cytosol] + Propionate (n-C3:0) [cytosol]
   Genes: WP_018970286.1

89. Pyruvate transport via sodium symport
   Sodium [periplasm] + Pyruvate [periplasm] -> Sodium [cytosol] + Pyruvate [cytosol]
   Genes: WP_018970286.1

90. Spermidine transport out via proton antiport (periplasm)
   Spermidine [cytosol] + H+ [periplasm] -> H+ [cytosol] + Spermidine [periplasm]
   Genes: WP_018970219.1

91. D-tartrate transport via proton symport (3 H) (periplasm)
   3 H+ [periplasm] + D-tartrate [periplasm] -> 3 H+ [cytosol] + D-tartrate [cytosol]

92. Arsenate reversible transport via symport (periplasm)
   H+ [periplasm] + Arsenate [periplasm] <-> Arsenate [cytosol] + H+ [cytosol]

93. Arsenate transporter via sodium antiport (periplasm)
   Arsenate [cytosol] + Sodium [periplasm] -> Sodium [cytosol] + Arsenate [periplasm]
   Genes: WP_018970154.1

94. D-arabinose transport via proton symport (periplasm)
   H+ [periplasm] + D Arabinose [periplasm] -> H+ [cytosol] + D Arabinose [cytosol]

95. D-arabinose transport via proton antiport (periplasm)
   H+ [periplasm] + D Arabinose [cytosol] -> H+ [cytosol] + D Arabinose [periplasm]
   Genes: WP_018970079.1

Genes: WP_018970286.1, WP_018970154.1, WP_018970248.1, WP_018969448.1, WP_018970079.1, WP_018969687.1, WP_018970207.1, WP_018969919.1, WP_018968877.1, WP_018970078.1, WP_018969632.1, WP_083913033.1, WP_018969783.1, WP_018969994.1, WP_018970311.1, WP_018970312.1, WP_018970903.1, WP_018971191.1, WP_018970219.1